Translation factors in Piscirickettsia salmonis LF-89 ATCC VR-1361

Genome GCF_000300295.4 (Gammaproteobacteria); 11 of 21 orthologous groups present.

- TufA, Translation elongation factor EF-Tu, a GTPase (COG0050): PSLF89_RS32090 (WP_016209759.1, 396 aa)
- Pth, Peptidyl-tRNA hydrolase (COG0193; EC 3.1.1.29): PSLF89_RS29565 (WP_017377912.1, 193 aa)
- PrfA, Protein chain release factor RF1 (COG0216): PSLF89_RS29530 (WP_017377906.1, 361 aa)
- Efp, Translation elongation factor P (EF-P)/translation initiation factor 5A (eIF-5A) (COG0231): PSLF89_RS19920 (WP_017378362.1, 189 aa)
- Tsf, Translation elongation factor EF-Ts (COG0264): PSLF89_RS21410 (WP_017376218.1, 292 aa)
- InfC, Translation initiation factor IF-3 (COG0290): PSLF89_RS20025 (WP_075273353.1, 176 aa)
- InfA, Translation initiation factor IF-1 (COG0361): PSLF89_RS22855 (WP_016211259.1, 81 aa)
- FusA, Translation elongation factor EF-G, a GTPase (COG0480): PSLF89_RS32095 (WP_017378035.1, 703 aa)
- InfB, Translation initiation factor IF-2, a GTPase (COG0532): PSLF89_RS32475 (WP_017378108.1, 891 aa)
- PrfB, Protein chain release factor PrfB (COG1186): PSLF89_RS20535 (WP_144420614.1, 365 aa)
- PrfC, Peptide chain release factor RF-3 (COG4108): PSLF89_RS19130 (WP_017376850.1, 525 aa)
Not found in this genome: SUI1 (COG0023), SUI2 (COG1093), GCD2 (COG1184), eRF1 (COG1503), GCD7 (COG1601), TIF6 (COG1976), EFB1 (COG2092), SelB (COG3276), TEF1 (COG5256), GCD11 (COG5257)
